pyridoxal 5'-phosphate salvage pathway

Organism: Solanum tuberosum
Source: PotatoCyc_SGN Gramene table (computationally predicted pathway/genome database)

Identifier: PLPSAL-PWY
Synonyms: vitamin B6 salvage I
Pathway class: Vitamin B6 Biosynthesis
Evidence in the reference record: experimental

Summary (from the reference record of this pathway):
General background: Vitamin B6 (VB6) exists in various forms such as the vitamers pyridoxal, pyridoxine and pyridoxamine from which the corresponding phosphorylated derivatives are formed. The active form of vitamin B6, i.e. pyridoxal 5'-phosphate (PLP) is metabolized via two pathways, the de novo biosynthetic pathway and the salvage pathway (this pathway) [PMID 16157873] [PMID 17512961]. VB6 is of essential importance for the survival of any organism as it acts as coenzyme for many enzymes (e.g. transaminases, decarboxylases, dehydratases, racemases) involved in the metabolism of amino acids [PMID 2192609]. In addition, VB6 has been shown to possess a perceived anti-oxidative property which biological significance however remains to be determined [PMID 10687384]. Animals do not have the metabolic ability to biosynthesize VB6 and have to intake the vitamin in their diet. It has been a subject of research to evaluate the evolution of the biosynthesis of vitamin B6 and derivatives in eubacteria, archaebacteria, and eukaryotes indicating the dynamic nature of this pathway, retention of enzymes/reactions involved in the interconversion of a range of vitamers [PMID 10024608] and the resulting differentiation of heterotrophy among the various species [PMID 15483325]. About the pathway: The pyridoxal 5'-phosphate salvage pathway comprises two main reactions catalyzed by pyridoxal kinase (PK) and pyridoxine 5'-phosphate oxidase (PPOX). The former enzyme catalyzes the transfer of a phosphate group from ATP to the 5-hydroxyl group of the B6 vitamers pyridoxal, pyridoxine and pyridoxamine, hence creating either the final pyridoxal 5'-phosphate (PLP) or the phosphorylated intermediates of pyridoxine and pyridoxamine. The enzyme has been isolated from and partially characterized in Arabidopsis thaliana being shown a close similarity to the structure of the mammalian counterpart enzyme [PMID 12244454]. In addition, pyridoxal kinase from Arabidopsis also was shown to contribute to the regulation of Na(+) and K(+) homeostasis [PMID 11910005] and root hair development in Arabidopsis [PMID 12068103]. The 5'-phosphorylated intermediates of pyridoxine and pyridoxamine are substrates for the bifunctional pyridoxine (pyridoxamine) 5'-phosphate oxidase (PPOX) catalyzing their oxidative conversion to pyridoxal 5'-phosphate (PLP). Two isoforms of this enzyme had been partially purified and characterized from wheat expressing different preferences for either pyridoxine 5'- phosphate alone or for both pyridoxine and pyridoxamine 5'-phosphate [PMID 7138019]. The gene encoding PPOX has also been cloned from Arabidopsis, recombinant expressed and partially characterized. In contrary to pyridoxal kinase (PK) predicted to be a cytosolic protein [PMID 12068103] the gene encoding pyridoxine (pyridoxamine) 5'-phosphate oxidase carries a N-terminal plastidial targeting signal [PMID 17224143].

Reaction steps:
1. H+ + NADPH + pyridoxal <=> NADP+ + pyridoxine (EC 1.1.1.65; PYRIDOXINE-4-DEHYDROGENASE-RXN)
   no enzyme is linked to this step in the database
2. ATP + pyridoxine => H+ + ADP + pyridoxine 5'-phosphate (EC 2.7.1.35; PNKIN-RXN)
   enzyme: PYRIDOXAL KINASE, encoded by SGNU281005, SGNU276713
3. dioxygen + pyridoxine 5'-phosphate => hydrogen peroxide + pyridoxal 5'-phosphate (EC 1.4.3.5; PNPOXI-RXN)
   enzyme: PYRIDOXAMINE 5-PHOSPHATE OXIDASE, encoded by SGNU280506, SGNU281592
4. ATP + pyridoxamine => H+ + ADP + pyridoxamine 5'-phosphate (EC 2.7.1.35; PYRAMKIN-RXN)
   no enzyme is linked to this step in the database
5. dioxygen + H2O + pyridoxamine 5'-phosphate => ammonium + hydrogen peroxide + pyridoxal 5'-phosphate (EC 1.4.3.5; PMPOXI-RXN)
   enzyme: PYRIDOXAMINE 5-PHOSPHATE OXIDASE, encoded by SGNU280506, SGNU281592
6. pyridoxal + ATP => pyridoxal 5'-phosphate + H+ + ADP (EC 2.7.1.35; PYRIDOXKIN-RXN)
   enzyme: PYRIDOXAL KINASE, encoded by SGNU281005, SGNU276713

Genes (4): SGNU281005, SGNU276713, SGNU280506, SGNU281592
